One subsystem of EMBL GEMs Massilia putida 6NM 7T, a genome-scale metabolic model of Massilia putida 6NM 7T: 16 reactions and 28 genes.
The model file names no subsystems; reactions are grouped by the subsystem or pathway that their identifiers have in BiGG, VMH, KEGG or MetaCyc, so a group may be only a fragment of its pathway.

1. Alcohol dehydrogenase (ethanol, NADP), EC 1.1.1.1, 1.1.1.184, 1.1.1.2
   Ethanol + NADP+ ⇌ Acetaldehyde + H+ + NADPH  (cytosol)
   Genes: WP_075791840.1 or WP_075795548.1

2. Enolase, EC 4.2.1.11
   D-Glycerate 2-phosphate ⇌ H2O + Phosphoenolpyruvate  (cytosol)
   Genes: WP_075792759.1

3. Pyruvate kinase, EC 2.7.1.40
   ADP + H+ + Phosphoenolpyruvate → ATP + Pyruvate  (cytosol)
   Genes: WP_075791786.1 or WP_075792292.1 or WP_075793441.1 or WP_075796206.1

4. Pyruvate dehydrogenase, EC 2.3.1.12
   CoA + NAD+ + Pyruvate → Acetyl-CoA + CO2 + NADH  (cytosol)
   Genes: (WP_075792563.1 and WP_075793059.1 and WP_075793060.1) or (WP_075793058.1 and WP_075793059.1 and WP_075793060.1)

5. Phosphoenolpyruvate synthase, EC 2.7.9.2
   ATP + H2O + Pyruvate → AMP + 2 H+ + Phosphoenolpyruvate + Phosphate  (cytosol)
   Genes: WP_075790736.1 or WP_075791921.1

6. Fructose-bisphosphate aldolase, EC 4.1.2.13
   D-Fructose 1,6-bisphosphate ⇌ Dihydroxyacetone phosphate + Glyceraldehyde 3-phosphate  (cytosol)
   Genes: WP_056124652.1

7. Triose-phosphate isomerase, EC 5.3.1.1
   Dihydroxyacetone phosphate ⇌ Glyceraldehyde 3-phosphate  (cytosol)
   Genes: WP_075792457.1

8. Glyceraldehyde-3-phosphate dehydrogenase, EC 1.2.1.59
   Glyceraldehyde 3-phosphate + NAD+ + Phosphate ⇌ 3-Phospho-D-glyceroyl phosphate + H+ + NADH  (cytosol)
   Genes: WP_075794895.1

9. Phosphoglycerate kinase, EC 2.7.2.3
   3-Phospho-D-glycerate + ATP ⇌ 3-Phospho-D-glyceroyl phosphate + ADP  (cytosol)
   Genes: WP_075793442.1

10. Fructose-bisphosphatase, EC 3.1.3.11
   D-Fructose 1,6-bisphosphate + H2O → D-Fructose 6-phosphate + Phosphate  (cytosol)
   Genes: WP_075793138.1

11. Glucose 6 phosphate isomerase, EC 5.3.1.9
   Beta D glucose 6 phosphate ⇌ D-Fructose 6-phosphate  (cytosol)
   Genes: WP_075792835.1

12. Glucose-6-phosphate isomerase, EC 5.3.1.9
   D-Glucose 6-phosphate ⇌ D-Fructose 6-phosphate  (cytosol)
   Genes: WP_075792835.1

13. Glycine-cleavage complex, EC 1.8.1.4
   NAD+ + Dihydrolipolprotein → H+ + NADH + Lipoylprotein  (cytosol)
   Genes: WP_075791326.1

14. Hexokinase (D-glucose:ATP), EC 2.7.1.2
   ATP + D-Glucose → ADP + D-Glucose 6-phosphate + H+  (cytosol)
   Genes: WP_075793086.1 or WP_075795879.1 or WP_083685414.1 or WP_083685565.1

15. PEPCK re, EC 4.1.1.32
   GTP + Oxaloacetate → CO2 + GDP + Phosphoenolpyruvate  (cytosol)
   Genes: WP_075793729.1

16. Phosphoglycerate mutase, EC 5.4.2.12
   D-Glycerate 2-phosphate ⇌ 3-Phospho-D-glycerate  (cytosol)
   Genes: WP_075791486.1 or WP_075794120.1 or WP_075794600.1

Subsystem: Glycolysis / Gluconeogenesis